Organism: Mycobacterium intracellulare ATCC 13950. Proteins placed by automatic annotation (unreviewed entries).

Sub-pathway: FAD from FMN
Step 1 of 1: FAD synthase (EC 2.7.7.2); riboflavin kinase (EC 2.7.1.26). Genes: OCU_35110 (H8IWU4)
  FMN + ATP + H(+) = FAD + diphosphate [RHEA:17237]
  riboflavin + ATP = FMN + ADP + H(+) [RHEA:14357]

Pathway: FAD biosynthesis (cofactor biosynthesis) in Mycobacterium intracellulare ATCC 13950.
